# Vesicle trafficking > post-Golgi trafficking > clathrin coated vesicle (CCV) machinery > TPLATE cargo co-adaptor complex > component CAP1/ECA4

Organism: Quercus lobata
Source: MapMan bin assignment (PLAZA 5.0)

Genes assigned to this bin (2):
- LOC115977091 (putative clathrin assembly protein At2g25430)
- LOC115974941 (putative clathrin assembly protein At2g25430)

Identifier: 22.3.1.7.6
Parent bin: Vesicle trafficking > post-Golgi trafficking > clathrin coated vesicle (CCV) machinery > TPLATE cargo co-adaptor complex
